Pathway: Phenylalanine metabolism - Tateyamaria sp. SN3-11
KEGG pathway tate00360
Organism: Tateyamaria sp. SN3-11 (Prokaryotes > Bacteria > Alphaproteobacteria > Tateyamaria)
Projected from a reference pathway through KEGG orthologs, so not all of it need apply to this organism.
Only part of this genome's gene assignments is listed here.
Class: Metabolism > Amino acid metabolism

[Reactions]
- Phenylacetic acid => Phenylacetyl-CoA. ATP + Phenylacetic acid + CoA <=> AMP + Diphosphate + Phenylacetyl-CoA (R02539, EC 6.2.1.30). Catalysed by phenylacetate-CoA ligase: paaK (ACMHLQ_11350).
- Phenylacetyl-CoA => 2-(1,2-Epoxy-1,2-dihydrophenyl)acetyl-CoA. Phenylacetyl-CoA + Oxygen + NADPH + H+ <=> 2-(1,2-Epoxy-1,2-dihydrophenyl)acetyl-CoA + H2O + NADP+ (R09838, EC 1.14.13.149). Catalysed by ring-1,2-phenylacetyl-CoA epoxidase subunit PaaA: paaA (ACMHLQ_12885); ring-1,2-phenylacetyl-CoA epoxidase subunit PaaB: paaB (ACMHLQ_12875); ring-1,2-phenylacetyl-CoA epoxidase subunit PaaC: paaC (ACMHLQ_12870); ring-1,2-phenylacetyl-CoA epoxidase subunit PaaD: paaD (ACMHLQ_12865).
- Phenylacetyl-CoA => Phenylacetic acid. Phenylacetyl-CoA + H2O <=> Phenylacetic acid + CoA (R09840, EC 3.1.2.-). Catalysed by acyl-CoA thioesterase: paaI (ACMHLQ_11355).
- Phenylpyruvate <=> L-Phenylalanine. L-Phenylalanine + 2-Oxoglutarate <=> Phenylpyruvate + L-Glutamate (R00694, EC 2.6.1.1, 2.6.1.9). Catalysed by aspartate aminotransferase: ACMHLQ_04850; histidinol-phosphate aminotransferase: hisC (ACMHLQ_17355).
- 2-Phenylacetamide => Phenylacetic acid. 2-Phenylacetamide + H2O <=> Phenylacetic acid + Ammonia (R02540, EC 3.5.1.4). Catalysed by amidase: ACMHLQ_02350.
- L-Phenylalanine => 2-Phenylacetamide. L-Phenylalanine + Oxygen <=> 2-Phenylacetamide + CO2 (R00698, EC 1.11.1.21). Catalysed by catalase-peroxidase: katG (ACMHLQ_09645).
